Chondroitin sulfate biosynthesis in Ficedula albicollis

Class: Glycan metabolism. Proteins placed by automatic annotation (unreviewed entries).

Member: protein xylosyltransferase (EC 2.4.2.26). Genes: XYLT2 (U3JF00), XYLT1 (U3KI10)
  L-seryl-[protein] + UDP-alpha-D-xylose = 3-O-(beta-D-xylosyl)-L-seryl-[protein] + UDP + H(+) [RHEA:50192]
